A KEGG organism pathway
Organism: Acinetobacter proteolyticus (Prokaryotes > Bacteria > other Gammaproteobacteria > Acinetobacter)
Genes are placed on KEGG's reference pathway by orthology. The organism may not use every step.
Only part of this genome's gene assignments is listed here.

Reaction sequence 1 (genes listed for only part of it):
(1) L-Aspartate => Iminoaspartate. L-Aspartate + Oxygen <=> Iminoaspartate + Hydrogen peroxide (R00481, EC 1.4.3.16). Catalysed by L-aspartate oxidase: nadB (PY247_13305).
(2) Iminoaspartate => Quinolinate. Quinolinate + 2 H2O + Orthophosphate <=> Iminoaspartate + Glycerone phosphate (R04292, EC 2.5.1.72). Catalysed by quinolinate synthase: nadA (PY247_09505).
(3) Quinolinate => Nicotinate D-ribonucleotide. Nicotinate D-ribonucleotide + Diphosphate + CO2 <=> Quinolinate + 5-Phospho-alpha-D-ribose 1-diphosphate (R03348, EC 2.4.2.19). Catalysed by nicotinate-nucleotide pyrophosphorylase (carboxylating): nadC (PY247_05280).
(4) Nicotinate D-ribonucleotide <=> Deamino-NAD+. Reaction R03005.
(5) Deamino-NAD+ => NAD+. ATP + Deamino-NAD+ + L-Glutamine + H2O <=> AMP + Diphosphate + NAD+ + L-Glutamate (R00257, EC 6.3.5.1). Catalysed by NAD+ synthase (glutamine-hydrolysing): PY247_10810.

Further reactions:
- Succinate semialdehyde => Succinate. Succinate semialdehyde + NAD+ + H2O <=> Succinate + NADH + H+ (R00713, EC 1.2.1.16). Catalysed by succinate-semialdehyde dehydrogenase / glutarate-semialdehyde dehydrogenase: PY247_02805, PY247_19575.
- Succinate semialdehyde => Succinate. Succinate semialdehyde + NADP+ + H2O <=> Succinate + NADPH + H+ (R00714, EC 1.2.1.16, 1.2.1.79). Catalysed by succinate-semialdehyde dehydrogenase / glutarate-semialdehyde dehydrogenase: PY247_02805, PY247_19575.
- Nicotinate D-ribonucleotide => Nicotinate D-ribonucleoside. Nicotinate D-ribonucleotide + H2O <=> Nicotinate D-ribonucleoside + Orthophosphate (R03346, EC 3.1.3.5). Catalysed by 5'/3'-nucleotidase: surE (PY247_20345).
- Deamino-NAD+ => Nicotinate D-ribonucleotide. Deamino-NAD+ + H2O <=> AMP + Nicotinate D-ribonucleotide (R03004, EC 3.6.1.22, 3.6.1.9). Catalysed by NAD+ diphosphatase: nudC (PY247_21315); nucleoside triphosphate diphosphatase: mazG (PY247_09050).
- Nicotinamide => Nicotinate. Nicotinamide + H2O <=> Nicotinate + Ammonia (R01268, EC 3.5.1.19). Catalysed by nicotinamidase/pyrazinamidase: pncA (PY247_05980).
- NAD+ => Nicotinamide D-ribonucleotide. NAD+ + H2O <=> AMP + Nicotinamide D-ribonucleotide (R00103, EC 3.6.1.22, 3.6.1.9). Catalysed by NAD+ diphosphatase: nudC; nucleoside triphosphate diphosphatase: mazG.
- NAD+ => NADP+. ATP + NAD+ <=> ADP + NADP+ (R00104, EC 2.7.1.23). Catalysed by NAD+ kinase: PY247_15100.
- NAD+ <=> NADP+. NADPH + NAD+ <=> NADP+ + NADH (R00112, EC 1.6.1.1). Catalysed by NAD(P) transhydrogenase: sthA (PY247_14665).
- NAD+ <=> NADP+. NADPH + NAD+ + H+ <=> NADP+ + NADH + H+ (R13176, EC 7.1.1.1). Catalysed by proton-translocating NAD(P)+ transhydrogenase subunit alpha: PY247_08975, PY247_08980; proton-translocating NAD(P)+ transhydrogenase subunit beta: PY247_08985.
- Nicotinamide D-ribonucleotide => Nicotinamide-beta-riboside. Nicotinamide D-ribonucleotide + H2O <=> Nicotinamide-beta-riboside + Orthophosphate (R02323, EC 3.1.3.5). Catalysed by 5'/3'-nucleotidase: surE.

This pathway is Nicotinate and nicotinamide metabolism - Acinetobacter proteolyticus.
KEGG pathway aprl00760
Class: Metabolism > Metabolism of cofactors and vitamins
